Pathway: Mismatch repair - Helicobacter winghamensis
KEGG pathway hwi03430
Organism: Helicobacter winghamensis (Prokaryotes > Bacteria > Campylobacterota > Helicobacter)
Derived from the reference map by orthology, which does not show that the pathway is active here.
Class: Genetic Information Processing > Replication and repair

## Genes
* ligA (A0Z60_07320): NAD-dependent DNA ligase LigA [K01972; EC 6.5.1.2]
* dnaE (A0Z60_02515): DNA polymerase III subunit alpha [K02337; EC 2.7.7.7]
* A0Z60_00975: DNA polymerase III subunit beta [K02338; EC 2.7.7.7]
* A0Z60_01000: DNA polymerase III subunit delta [K02340; EC 2.7.7.7]
* A0Z60_06930: DNA polymerase III subunit delta [K02341; EC 2.7.7.7]
* A0Z60_05110: 3'-5' exonuclease [K02342; EC 2.7.7.7]
* A0Z60_07880: DNA polymerase III subunit gamma/tau [K02343; EC 2.7.7.7]
* A0Z60_02230: exodeoxyribonuclease VII large subunit [K03601; EC 3.1.11.6]
* xseB (A0Z60_04445): exodeoxyribonuclease VII small subunit [K03602; EC 3.1.11.6]
* A0Z60_02500: ATP-dependent helicase [K03657; EC 5.6.2.4]
* A0Z60_07800: UvrD-helicase domain-containing protein [K03657; EC 5.6.2.4]
* A0Z60_04250: DNA adenine methylase [K06223; EC 2.1.1.72]
* recJ (A0Z60_01815): single-stranded-DNA-specific exonuclease [K07462; EC 3.1.-.-]
